Glycine biosynthesis in Acinetobacter colistiniresistens

Class: Amino-acid biosynthesis. Proteins placed by automatic annotation (unreviewed entries).

Sub-pathway: glycine from L-serine
Step 1 of 1: glycine hydroxymethyltransferase (EC 2.1.2.1). Genes: glyA (F889_02513, N9PJU7)
  (6R)-5,10-methylene-5,6,7,8-tetrahydrofolate + glycine + H2O = (6S)-5,6,7,8-tetrahydrofolate + L-serine [RHEA:15481]
